Protein homeostasis > autophagy
Chara braunii, MapMan bin assignment (PLAZA 5.0)

Identifier: 19.3
Parent bin: Protein homeostasis
Child terms with annotated genes: Protein homeostasis > autophagy > initiation complex (5); Protein homeostasis > autophagy > nucleation complexes (6); Protein homeostasis > autophagy > phagophore expansion (19)

Protein homeostasis > autophagy > initiation complex (5):
CBR_g55388 CBR_g38482 CBR_g36585 CBR_g23008 CBR_g66667

Protein homeostasis > autophagy > nucleation complexes (6):
CBR_g30986, CBR_g4197, CBR_g47981, CBR_g55389, CBR_g5616, CBR_g66692

Protein homeostasis > autophagy > phagophore expansion (19):
CBR_g24398 CBR_g50802 CBR_g19475 CBR_g39927 CBR_g34185 CBR_g50340 CBR_g28076 CBR_g28077 CBR_g3746 CBR_g51475 CBR_g12113 CBR_g78886 CBR_g29958 CBR_g6541 CBR_g4422 CBR_g50474 CBR_g37122 CBR_g6304 CBR_g21952
